Pathway: Nucleotide excision repair - Chrysoperla carnea
KEGG pathway ccrn03420
Organism: Chrysoperla carnea (Eukaryotes > Animals > Insects > other Insecta)
The steps and any description are KEGG's general ones. This genome's genes are matched to them by orthology.
Class: Genetic Information Processing > Replication and repair

Nucleotide excision repair (NER) is a mechanism to recognize and repair bulky DNA damage caused by compounds, environmental carcinogens, and exposure to UV-light. In humans hereditary defects in the NER pathway are linked to at least three diseases: xeroderma pigmentosum (XP), Cockayne syndrome (CS), and trichothiodystrophy (TTD). The repair of damaged DNA involves at least 30 polypeptides within two different sub-pathways of NER known as transcription-coupled repair (TCR-NER) and global genome repair (GGR-NER). TCR refers to the expedited repair of lesions located in the actively transcribed strand of genes by RNA polymerase II (RNAP II). In GGR-NER the first step of damage recognition involves XPC-hHR23B complex together with XPE complex (in prokaryotes, uvrAB complex). The following steps of GGR-NER and TCR-NER are similar.

## Genes
- Cdk7 (123298234): cyclin-dependent kinase 7 [K02202; EC 2.7.11.22, 2.7.11.23]
- DNApol-epsilon255 (123292937): DNA polymerase epsilon catalytic subunit 1 [K02324; EC 2.7.7.7]
- DNApol-epsilon58 (123300595): DNA polymerase epsilon subunit 2 [K02325; EC 2.7.7.7]
- Chrac-14 (123295781): DNA polymerase epsilon subunit 3 [K02326; EC 2.7.7.7]
- PolD1 (123297456): DNA polymerase delta catalytic subunit [K02327; EC 2.7.7.7]
- 123299319: DNA polymerase delta subunit 2-like [K02328]
- 123302838: DNA polymerase delta subunit 2-like [K02328]
- 123302842: LOW QUALITY PROTEIN: DNA polymerase delta subunit 2-like [K02328]
- RpII215 (123306033): DNA-directed RNA polymerase II subunit RPB1 [K03006; EC 2.7.7.6]
- Rpb10 (123295554): DNA-directed RNA polymerases I, II, and III subunit RPABC5 [K03007]
- Rpb11 (123295263): DNA-directed RNA polymerase II subunit RPB11 [K03008]
- Rpb12 (123298443): DNA-directed RNA polymerases I, II, and III subunit RPABC4 [K03009]
- RpII140 (123296821): DNA-directed RNA polymerase II subunit RPB2 isoform X1 [K03010; EC 2.7.7.6]
- RpII33 (123302555): DNA-directed RNA polymerase II subunit RPB3 [K03011]
- Polr2D (123296771): DNA-directed RNA polymerase II subunit Rpb4 [K03012]
- Rpb5 (123298267): DNA-directed RNA polymerases I, II, and III subunit RPABC1 [K03013]
- RpII18 (123305650): DNA-directed RNA polymerases I, II, and III subunit RPABC2 [K03014]
- Rpb7 (123295757): DNA-directed RNA polymerase II subunit RPB7 [K03015]
- Rpb8 (123292426): DNA-directed RNA polymerases I, II, and III subunit RPABC3 isoform X1 [K03016]
- RpII15 (123300929): DNA-directed RNA polymerase II subunit RPB9 [K03017]
- Tfb1 (123299105): general transcription factor IIH subunit 1 [K03141]
- Ssl1 (123296315): general transcription factor IIH subunit 2 [K03142]
- Tfb4 (123305304): general transcription factor IIH subunit 3 [K03143]
- mrn (123300045): general transcription factor IIH subunit 4 [K03144]
- 123297945: DNA polymerase delta subunit 3-like [K03504]
- Chrac-16 (123300365): DNA polymerase epsilon subunit C [K03506; EC 2.7.7.7]
- PolE4 (123305806): DNA polymerase epsilon subunit 4 [K03506; EC 2.7.7.7]
- Roc1a (123293855): RING-box protein 1A [K03868; EC 2.3.2.32]
- PCNA (123305888): proliferating cell nuclear antigen [K04802]
- CycH (123300568): cyclin-H [K06634]
- RpA-70 (123305254): replication protein A 70 kDa DNA-binding subunit [K07466]
- Cul4 (123298473): cullin-4B [K10609]
- pic (123292286): DNA damage-binding protein 1 isoform X1 [K10610]
- RPA2 (123295556): replication protein A 32 kDa subunit-B [K10739]
- 123301634: replication protein A 14 kDa subunit-like [K10740]
- DNAlig1 (123299294): DNA ligase 1 [K10747; EC 6.5.1.1, 6.5.1.6, 6.5.1.7]
- Gnf1 (123293528): replication factor C subunit 1 [K10754]
- 123290501: replication factor C subunit 4 isoform X1 [K10755]
- RfC4 (123296099): replication factor C subunit 2 [K10755]
- RfC3 (123294063): replication factor C subunit 5 [K10756]
- RfC38 (123300280): replication factor C subunit 3 [K10756]
- Rad23 (123300389): UV excision repair protein RAD23 homolog B [K10839]
- 123298666: DNA excision repair protein ERCC-6-like [K10841]
- Mat1 (123299332): CDK-activating kinase assembly factor MAT1 [K10842]
- hay (123290465): general transcription and DNA repair factor IIH helicase subunit XPB [K10843; EC 5.6.2.4]
- Xpd (123293955): general transcription and DNA repair factor IIH helicase subunit XPD [K10844; EC 5.6.2.3]
- Tfb5 (123299816): general transcription factor IIH subunit 5 [K10845]
- Xpac (123295441): DNA repair protein complementing XP-A cells homolog isoform X1 [K10847]
- mei-9 (123296332): DNA repair endonuclease XPF [K10848; EC 3.1.-.-]
- Ercc1 (123305644): DNA excision repair protein ERCC-1 [K10849]
